Organism: Physcomitrium patens
Source: MapMan bin assignment (MapMan 3, cosmoss V1.6)

Genes assigned to this bin (1):
- Pp1s52_50V6.1

MapMan bin: nucleotide metabolism > synthesis > pyrimidine > dihydroorotase
Identifier: 23.1.1.3
Parent bin: nucleotide metabolism > synthesis > pyrimidine
